One subsystem of Gut microbiome atlas model msp_0855, a genome-scale metabolic model of unclassified Oscillospiraceae (metagenomic species pangenome msp_0855): 14 reactions.
The model file names no subsystems; reactions are grouped by the subsystem or pathway that their identifiers have in BiGG, VMH, KEGG or MetaCyc, so a group may be only a fragment of its pathway.

- H2O + Chitobiose => 2 N-Acetyl-D-glucosamine in the cytosol. Hexosaminidase (EC 3.2.1.52), no gene assigned.
- N-Acetyl-D-glucosamine <=> N-Acetyl-D-mannosamine in the cytosol. N-Acyl-D-glucosamine 2-epimerase (EC 5.1.3.8), no gene assigned.
- Neu5Ac <=> Pyruvate + N-Acetyl-D-mannosamine in the cytosol. N-Acetylneuraminate pyruvate-lyase (EC 4.1.3.3), no gene assigned.
- H2O + N-Acetyl-D-glucosamine 6-phosphate => Acetate + D-Glucosamine phosphate in the cytosol. N-Acetyl-D-glucosamine-6-phosphate amidohydrolase (EC 3.5.1.25), no gene assigned.
- H2O + D-Glucosamine phosphate <=> NH3 + D-fructose-6-phosphate in the cytosol. D-Glucosamine-6-phosphate ketol-isomerase(deaminating) (EC 3.5.99.6), no gene assigned.
- D-Glucosamine1-phosphate <=> D-Glucosamine phosphate in the cytosol. D-Glucosamine 1-phosphate 1,6-phosphomutase (EC 5.4.2.10, 5.4.2.2), no gene assigned.
- CDP-glucose => H2O + CDP-4-dehydro-6-deoxy-D-glucose in the cytosol. CDPglucose 4,6-hydro-lyase (EC 4.2.1.45), no gene assigned.
- Acetyl-CoA + D-Glucosamine1-phosphate => CoA + H+ + N-Acetyl-D-glucosamine1-phosphate in the cytosol. Acetyl-CoA:D-glucosamine-1-phosphate N-acetyltransferase (EC 2.3.1.157, 2.3.1.4), no gene assigned.
- UTP + N-Acetyl-D-glucosamine1-phosphate <=> PPi + UDP-N-acetylglucosamine in the cytosol. UTP:N-acetyl-alpha-D-glucosamine-1-phosphate uridylyltransferase (EC 2.7.7.23), no gene assigned.
- UDP-N-acetylglucosamine <=> UDP-N-acetyl-D-mannosamine in the cytosol. UDP-N-acetyl-D-glucosamine 2-epimerase (EC 5.1.3.14), no gene assigned.
- H2O + UDP-N-acetyl-D-mannosamine => UDP + N-Acetyl-D-mannosamine in the cytosol. rxn01953 (EC 3.1.4.-, 5.1.3.14), no gene assigned.
- UDP-N-acetylglucosamine + Phosphoenolpyruvate <=> Phosphate + H+ + UDP-N-acetylglucosamine enolpyruvate in the cytosol. Phosphoenolpyruvate:UDP-N-acetyl-D-glucosamine (EC 2.5.1.7), no gene assigned.
- NADH + H+ + UDP-N-acetylglucosamine enolpyruvate => NAD + UDP-MurNAc in the cytosol. UDP-N-acetylmuramate:NADP+ oxidoreductase (EC 1.1.1.158), no gene assigned.
- NADPH + H+ + UDP-N-acetylglucosamine enolpyruvate => NADP + UDP-MurNAc in the cytosol. UDP-N-acetylmuramate:NADP+ oxidoreductase (EC 1.1.1.158), no gene assigned.

Subsystem: Amino sugar and nucleotide sugar metabolism